7,8-dihydroneopterin triphosphate biosynthesis in Drosophila navojoa

Class: Cofactor biosynthesis. Proteins placed by automatic annotation (unreviewed entries).

Sub-pathway: 7,8-dihydroneopterin triphosphate from GTP
Step 1 of 1: GTP cyclohydrolase I (EC 3.5.4.16). Genes: AWZ03_008910 (A0A484BA96)
  GTP + H2O = 7,8-dihydroneopterin 3'-triphosphate + formate + H(+) [RHEA:17473]
